Organism: Blastopirellula marina DSM 3645. Proteins placed by automatic annotation (unreviewed entries).

Sub-pathway: lipid IV(A) from (3R)-3-hydroxytetradecanoyl-[acyl-carrier-protein] and UDP-N-acetyl-alpha-D-glucosamine
Step 2 of 6: UDP-3-O-acyl-N-acetylglucosamine deacetylase (EC 3.5.1.108). Genes: DSM3645_03538 (A3ZW21)
  a UDP-3-O-[(3R)-3-hydroxyacyl]-N-acetyl-alpha-D-glucosamine + H2O = a UDP-3-O-[(3R)-3-hydroxyacyl]-alpha-D-glucosamine + acetate [RHEA:67816]
Step 6 of 6: tetraacyldisaccharide 4'-kinase (EC 2.7.1.130). Genes: lpxK (DSM3645_17705, A3ZNW3)
  a lipid A disaccharide + ATP = a lipid IVA + ADP + H(+) [RHEA:67840]

Pathway: lipid IV(A) biosynthesis (glycolipid biosynthesis) in Blastopirellula marina DSM 3645.
